EMBL GEMs Xylanimonas cellulosilytica DSM 15894: Cofactor and Prosthetic Group Biosynthesis
Organism: Xylanimonas cellulosilytica DSM 15894
88 reactions and 79 genes.
The model file names no subsystems; reactions are grouped by the subsystem or pathway that their identifiers have in BiGG, VMH, KEGG or MetaCyc, so a group may be only a fragment of its pathway.

1. 4-amino-2-methyl-5-phosphomethylpyrimidine synthetase
   5-amino-1-(5-phospho-D-ribosyl)imidazole + H2O → 4-Amino-2-methyl-5-phosphomethylpyrimidine + 2 Formate + 4 H+  (cytosol)
   Genes: WP_041583041.1

2. Phosphomethylpyrimidine kinase, EC 2.7.4.7
   4-Amino-2-methyl-5-phosphomethylpyrimidine + ATP → 2-Methyl-4-amino-5-hydroxymethylpyrimidine diphosphate + ADP  (cytosol)
   Genes: WP_012878226.1

3. Thiamine-phosphate diphosphorylase, EC 2.5.1.3
   2-Methyl-4-amino-5-hydroxymethylpyrimidine diphosphate + 4-Methyl-5-(2-phosphoethyl)-thiazole + H+ → Diphosphate + Thiamin monophosphate  (cytosol)
   Genes: WP_012878228.1

4. Thiamine-phosphate kinase, EC 2.7.4.16
   ATP + Thiamin monophosphate → ADP + Thiamine diphosphate  (cytosol)
   Genes: WP_012879043.1

5. 2-oxoglutarate decarboxylase, EC 4.1.1.71
   2-Oxoglutarate + H+ + Thiamine diphosphate → CO2 + Succinate semialdehyde-thiamin diphosphate anion  (cytosol)
   Genes: WP_012877241.1

6. 2-succinyl-6-hydroxy-2,4-cyclohexadiene 1-carboxylate synthase
   Isochorismate + Succinate semialdehyde-thiamin diphosphate anion → 2-Succinyl-6-hydroxy-2,4-cyclohexadiene-1-carboxylate + Pyruvate + Thiamine diphosphate  (cytosol)
   Genes: WP_012877241.1

7. O-succinylbenzoate-CoA synthase, EC 4.2.1.113
   2-Succinyl-6-hydroxy-2,4-cyclohexadiene-1-carboxylate → H2O + O-Succinylbenzoate  (cytosol)
   Genes: WP_012877240.1

8. O-succinylbenzoate-CoA ligase, EC 6.2.1.26
   ATP + CoA + O-Succinylbenzoate → AMP + Diphosphate + O-Succinylbenzoyl-CoA  (cytosol)
   Genes: WP_050758377.1

9. Naphthoate synthase, EC 4.1.3.36
   O-Succinylbenzoyl-CoA → CoA + 1,4-Dihydroxy-2-naphthoate  (cytosol)
   Genes: WP_012877238.1

10. 1,4-dihydroxy-2-naphthoate octaprenyltransferase
   1,4-Dihydroxy-2-naphthoate + All-trans-Octaprenyl diphosphate → 2-Demethylmenaquinone 8 + CO2 + H+ + Diphosphate  (cytosol)
   Genes: WP_012877233.1

11. 1-deoxy-D-xylulose 5-phosphate synthase, EC 2.2.1.7
   Glyceraldehyde 3-phosphate + H+ + Pyruvate → CO2 + 1-deoxy-D-xylulose 5-phosphate  (cytosol)
   Genes: WP_012878659.1

12. 1-deoxy-D-xylulose reductoisomerase, EC 1.1.1.267
   1-deoxy-D-xylulose 5-phosphate + H+ + NADPH → 2-C-methyl-D-erythritol 4-phosphate + NADP+  (cytosol)
   Genes: WP_012877973.1

13. 2-C-methyl-D-erythritol 4-phosphate cytidylyltransferase, EC 2.7.7.60
   2-C-methyl-D-erythritol 4-phosphate + CTP + H+ → 4-(cytidine 5'-diphospho)-2-C-methyl-D-erythritol + Diphosphate  (cytosol)
   Genes: WP_012879706.1

14. 4-(cytidine 5'-diphospho)-2-C-methyl-D-erythritol kinase, EC 2.7.1.148
   4-(cytidine 5'-diphospho)-2-C-methyl-D-erythritol + ATP → 2-phospho-4-(cytidine 5'-diphospho)-2-C-methyl-D-erythritol + ADP + H+  (cytosol)
   Genes: WP_012879480.1

15. 2-C-methyl-D-erythritol 2,4-cyclodiphosphate synthase, EC 4.6.1.12
   2-phospho-4-(cytidine 5'-diphospho)-2-C-methyl-D-erythritol → 2-C-methyl-D-erythritol 2,4-cyclodiphosphate + CMP  (cytosol)
   Genes: WP_012879705.1

16. 2C-methyl-D-erythritol 2,4 cyclodiphosphate dehydratase
   2-C-methyl-D-erythritol 2,4-cyclodiphosphate + NADH → 1-hydroxy-2-methyl-2-(E)-butenyl 4-diphosphate + H2O + NAD+  (cytosol)
   Genes: WP_050758445.1

17. 1-hydroxy-2-methyl-2-(E)-butenyl 4-diphosphate reductase (dmpp), EC 1.17.1.2
   H+ + 1-hydroxy-2-methyl-2-(E)-butenyl 4-diphosphate + NADH → Dimethylallyl diphosphate + H2O + NAD+  (cytosol)
   Genes: WP_012877714.1 or WP_012878287.1

18. Dimethylallyltranstransferase, EC 2.5.1.1
   Dimethylallyl diphosphate + Isopentenyl diphosphate → Geranyl diphosphate + Diphosphate  (cytosol)
   Genes: WP_012878756.1

19. Geranyltranstransferase, EC 2.5.1.10
   Geranyl diphosphate + Isopentenyl diphosphate → Farnesyl diphosphate + Diphosphate  (cytosol)
   Genes: WP_012879385.1

20. Octaprenyl pyrophosphate synthase, EC 2.5.1.90
   Farnesyl diphosphate + 5 Isopentenyl diphosphate → All-trans-Octaprenyl diphosphate + 5 Diphosphate  (cytosol)
   Genes: WP_050758381.1

21. 1-hydroxy-2-methyl-2-(E)-butenyl 4-diphosphate reductase (ipdp), EC 1.17.1.2
   H+ + 1-hydroxy-2-methyl-2-(E)-butenyl 4-diphosphate + NADH → H2O + Isopentenyl diphosphate + NAD+  (cytosol)
   Genes: WP_012877714.1 or WP_012878287.1

22. Thiazole phosphate synthesis
   ATP + L-Cysteine + 1-deoxy-D-xylulose 5-phosphate + L-Tyrosine → 4-Methyl-5-(2-phosphoethyl)-thiazole + L-Alanine + AMP + CO2 + H+ + H2O + Diphosphate + 4-Hydroxy-benzyl alcohol  (cytosol)
   Genes: WP_012878231.1

23. 4-amino-2-methyl-5-phosphomethylpyrimidine synthetase
   5-amino-1-(5-phospho-D-ribosyl)imidazole + H2O + NAD+ → 4-Amino-2-methyl-5-phosphomethylpyrimidine + 2 Formate + 3 H+ + NADH  (cytosol)
   Genes: WP_041583041.1

24. Aspartate 1-decarboxylase, EC 4.1.1.15
   L-Aspartate + H+ → Beta-Alanine + CO2  (cytosol)
   Genes: WP_012878410.1 or WP_012878565.1

25. Pantothenate synthase, EC 6.3.2.1
   Beta-Alanine + ATP + (R)-Pantoate → AMP + H+ + (R)-Pantothenate + Diphosphate  (cytosol)
   Genes: WP_012878409.1

26. Pantothenate kinase, EC 2.7.1.33
   ATP + (R)-Pantothenate → D-4'-Phosphopantothenate + ADP + H+  (cytosol)
   Genes: WP_012877447.1

27. Phosphopantothenate-cysteine ligase, EC 6.3.2.5
   D-4'-Phosphopantothenate + CTP + L-Cysteine → N-((R)-4-Phosphopantothenoyl)-L-cysteine + CMP + H+ + Diphosphate  (cytosol)
   Genes: WP_012878482.1

28. Phosphopantothenoylcysteine decarboxylase, EC 4.1.1.36
   N-((R)-4-Phosphopantothenoyl)-L-cysteine + H+ → CO2 + Pantetheine 4'-phosphate  (cytosol)
   Genes: WP_012878482.1

29. Pantetheine-phosphate adenylyltransferase, EC 2.7.7.3
   ATP + H+ + Pantetheine 4'-phosphate → Dephospho-CoA + Diphosphate  (cytosol)
   Genes: WP_012879037.1

30. Dephospho-CoA kinase, EC 2.7.1.24
   ATP + Dephospho-CoA → ADP + CoA + H+  (cytosol)
   Genes: WP_050758470.1

31. L-aspartate oxidase
   L-Aspartate + Ubiquinone-8 → H+ + Iminoaspartate + Ubiquinol-8  (cytosol)
   Genes: WP_012877133.1

32. Quinolinate synthase, EC 2.5.1.72
   Dihydroxyacetone phosphate + Iminoaspartate → 2 H2O + Phosphate + Quinolinate  (cytosol)
   Genes: WP_012877134.1

33. Nicotinate-nucleotide diphosphorylase (carboxylating), EC 2.4.2.19
   2 H+ + 5-Phospho-alpha-D-ribose 1-diphosphate + Quinolinate → CO2 + Nicotinate D-ribonucleotide + Diphosphate  (cytosol)
   Genes: WP_012877132.1

34. L-aspartate oxidase
   L-Aspartate + Menaquinone 8 → H+ + Iminoaspartate + Menaquinol 8  (cytosol)
   Genes: WP_012877133.1

35. L-aspartate oxidase, EC 1.5.99
   L-Aspartate + Fumarate → H+ + Iminoaspartate + Succinate  (cytosol)
   Genes: WP_012877133.1

36. L-aspartate oxidase, EC 1.4.3.16
   L-Aspartate + O2 → H+ + Hydrogen peroxide + Iminoaspartate  (cytosol)
   Genes: WP_012877133.1

37. 3,4-Dihydroxy-2-butanone-4-phosphate synthase, EC 4.1.99.12
   D-Ribulose 5-phosphate → 3,4-dihydroxy-2-butanone 4-phosphate + Formate + H+  (cytosol)
   Genes: WP_012878493.1

38. Riboflavin synthase, EC 2.5.1.78
   4-(1-D-Ribitylamino)-5-aminouracil + 3,4-dihydroxy-2-butanone 4-phosphate → 6,7-Dimethyl-8-(1-D-ribityl)lumazine + 2 H2O + Phosphate  (cytosol)
   Genes: WP_012878492.1 and WP_012878494.1

39. Riboflavin synthase, EC 2.5.1.9
   2 6,7-Dimethyl-8-(1-D-ribityl)lumazine → 4-(1-D-Ribitylamino)-5-aminouracil + Riboflavin  (cytosol)
   Genes: WP_012878492.1 and WP_012878494.1

40. Riboflavin kinase, EC 2.7.1.26
   ATP + Riboflavin → ADP + FMN + H+  (cytosol)
   Genes: WP_012877988.1 or WP_012878253.1

41. FMN adenylyltransferase, EC 2.7.7.2
   ATP + FMN + H+ → FAD + Diphosphate  (cytosol)
   Genes: WP_012877988.1

42. FMN reductase, EC 1.5.1.42
   FMN + H+ + NADH → Reduced FMN + NAD+  (cytosol)
   Genes: WP_012877091.1 or WP_012878534.1

43. FMN reductase, EC 1.5.1.39
   FMN + H+ + NADPH → Reduced FMN + NADP+  (cytosol)
   Genes: WP_012878534.1 or WP_012878739.1

44. Glutathione oxidoreductase, EC 1.8.1.7
   Oxidized glutathione + H+ + NADPH ⇌ 2 Reduced glutathione + NADP+  (cytosol)

45. GTP cyclohydrolase I, EC 3.5.4.16
   GTP + H2O → 2-Amino-4-hydroxy-6-(erythro-1,2,3-trihydroxypropyl)dihydropteridine triphosphate + Formate + H+  (cytosol)
   Genes: WP_012879734.1

46. Dihydroneopterin triphosphate pyrophosphatase, EC 3.6.1.67
   2-Amino-4-hydroxy-6-(erythro-1,2,3-trihydroxypropyl)dihydropteridine triphosphate + H2O → Dihydroneopterin monophosphate + H+ + Diphosphate  (cytosol)
   Genes: WP_012876834.1 or WP_012878121.1 or WP_012878850.1 or WP_012879822.1 or WP_012880000.1

47. Dihydroneopterin monophosphate dephosphorylase, EC 3.6.1.-
   Dihydroneopterin monophosphate + H2O → Dihydroneopterin + Phosphate  (cytosol)
   Genes: WP_012878850.1 or WP_012880000.1 or WP_012880102.1

48. Dihydroneopterin aldolase reversible, EC 4.1.2.25
   Dihydroneopterin ⇌ 6-hydroxymethyl dihydropterin + Glycolaldehyde  (cytosol)

49. 6-hydroxymethyl-dihydropterin pyrophosphokinase, EC 2.7.6.3
   6-hydroxymethyl dihydropterin + ATP → 6-hydroxymethyl-dihydropterin pyrophosphate + AMP + H+  (cytosol)
   Genes: WP_012879732.1

50. Dihydropteroate synthase, EC 2.5.1.15
   4-Aminobenzoate + 6-hydroxymethyl-dihydropterin pyrophosphate → Dihydropteroate + Diphosphate  (cytosol)
   Genes: WP_012877751.1 or WP_012879733.1

51. Dihydrofolate synthase, EC 6.3.2.17
   ATP + Dihydropteroate + L-Glutamate → ADP + 7,8-Dihydrofolate + H+ + Phosphate  (cytosol)
   Genes: WP_012877922.1

52. Dihydrofolate reductase, EC 1.5.1.3
   7,8-Dihydrofolate + H+ + NADPH ⇌ NADP+ + 5,6,7,8-Tetrahydrofolate  (cytosol)
   Genes: WP_012879589.1

53. GTP cyclohydrolase II (25drapp), EC 3.5.4.25
   GTP + 3 H2O → 2,5-Diamino-6-(ribosylamino)-4-(3H)-pyrimidinone 5'-phosphate + Formate + 2 H+ + Diphosphate  (cytosol)
   Genes: WP_012878493.1

54. Diaminohydroxyphosphoribosylaminopryrimidine deaminase (25drapp), EC 3.5.4.26
   2,5-Diamino-6-(ribosylamino)-4-(3H)-pyrimidinone 5'-phosphate + H+ + H2O → 5-Amino-6-(5'-phosphoribosylamino)uracil + Ammonium  (cytosol)
   Genes: WP_012878491.1

55. 5-amino-6-(5-phosphoribosylamino)uracil reductase, EC 1.1.1.193
   5-Amino-6-(5'-phosphoribosylamino)uracil + H+ + NADPH → 5-Amino-6-(5'-phosphoribitylamino)uracil + NADP+  (cytosol)
   Genes: WP_012878645.1

56. Pyrimidine phosphatase, EC 3.1.3.-
   5-Amino-6-(5'-phosphoribitylamino)uracil + H2O → 4-(1-D-Ribitylamino)-5-aminouracil + Phosphate  (cytosol)

57. GTP diphosphokinase, EC 2.7.6.5
   ATP + GTP → AMP + Guanosine 3'-diphosphate 5'-triphosphate + H+  (cytosol)
   Genes: WP_012878438.1 or WP_012878992.1

58. Guanosine 3'-diphosphate 5'-triphosphate 3'-diphosphatase, EC 3.1.7.2
   Guanosine 3'-diphosphate 5'-triphosphate + H2O → GTP + Diphosphate  (cytosol)

59. Hydroxymethylpyrimidine kinase (ATP), EC 2.7.1.49
   4-Amino-5-hydroxymethyl-2-methylpyrimidine + ATP → 4-Amino-2-methyl-5-phosphomethylpyrimidine + ADP + H+  (cytosol)
   Genes: WP_012878226.1

60. Isochorismate synthase, EC 5.4.4.2
   Chorismate ⇌ Isochorismate  (cytosol)
   Genes: WP_012877249.1

61. 3-methyl-2-oxobutanoate hydroxymethyltransferase, EC 2.1.2.11
   3-Methyl-2-oxobutanoate + H2O + 5,10-Methylenetetrahydrofolate → 2-Dehydropantoate + 5,6,7,8-Tetrahydrofolate  (cytosol)
   Genes: WP_012878411.1

62. 2-dehydropantoate 2-reductase, EC 1.1.1.169
   2-Dehydropantoate + H+ + NADPH → NADP+ + (R)-Pantoate  (cytosol)
   Genes: WP_012879142.1

63. NAD diphosphatase, EC 3.6.1.9
   H2O + NAD+ → AMP + 2 H+ + NMN  (cytosol)
   Genes: WP_012877564.1 or WP_012879161.1

64. Nicotinamide-nucleotide adenylyltransferase, EC 2.7.7.18
   ATP + H+ + NMN → NAD+ + Diphosphate  (cytosol)

65. NMN nucleosidase, EC 3.2.2.14
   H2O + NMN → H+ + Nicotinamide + Alpha-D-Ribose 5-phosphate  (cytosol)

66. Nicotinamidase, EC 3.5.1.19
   H2O + Nicotinamide → Nicotinate + Ammonium  (cytosol)
   Genes: WP_012879490.1

67. Nicotinic acid mononucleotide pyrophosphorylase, EC 6.3.4.21
   ATP + H2O + Nicotinate + 5-Phospho-alpha-D-ribose 1-diphosphate → ADP + Nicotinate D-ribonucleotide + Phosphate + Diphosphate  (cytosol)
   Genes: WP_012877825.1

68. NAD kinase, EC 2.7.1.23
   ATP + NAD+ → ADP + H+ + NADP+  (cytosol)
   Genes: WP_012878114.1

69. 4-Hydroxy-L-threonine kinase, EC 2.7.1
   4-Hydroxy-L-threonine + ATP → ADP + H+ + O-Phospho-4-hydroxy-L-threonine  (cytosol)

70. 4-Hydroxy-L-threonine synthase, EC 4.2.3.1
   H2O + O-Phospho-4-hydroxy-L-threonine → 4-Hydroxy-L-threonine + Phosphate  (cytosol)
   Genes: WP_012879221.1

71. Coproporphyrinogen oxidase (O2 required), EC 1.3.3.3
   Coproporphyrinogen III + 2 H+ + O2 → 2 CO2 + 2 H2O + Protoporphyrinogen IX  (cytosol)
   Genes: WP_012878959.1

72. Protoporphyrinogen oxidase (aerobic), EC 1.3.3.4
   1.5 O2 + Protoporphyrinogen IX → 3 H2O + Protoporphyrin  (cytosol)
   Genes: WP_012879992.1 or WP_081444419.1

73. Ferrochelatase, EC 4.99.1.1
   Fe2+ + Protoporphyrin → 2 H+ + Protoheme  (cytosol)
   Genes: WP_012879380.1

74. Glutamate-1-semialdehyde aminotransferase, EC 5.4.3.8
   L-Glutamate 1-semialdehyde ⇌ 5-Amino-4-oxopentanoate  (cytosol)
   Genes: WP_012879997.1

75. Porphobilinogen synthase, EC 4.2.1.24
   2 5-Amino-4-oxopentanoate → H+ + 2 H2O + Porphobilinogen  (cytosol)
   Genes: WP_012879996.1

76. Hydroxymethylbilane synthase, EC 4.3.1.8
   H2O + 4 Porphobilinogen → Hydroxymethylbilane + 4 Ammonium  (cytosol)
   Genes: WP_012879994.1

77. Uroporphyrinogen-III synthase, EC 4.2.1.75
   Hydroxymethylbilane → H2O + Uroporphyrinogen III  (cytosol)
   Genes: WP_012877492.1 or WP_012878575.1 or WP_081444511.1

78. Uroporphyrinogen methyltransferase, EC 2.1.1.107
   2 S-Adenosyl-L-methionine + Uroporphyrinogen III → 2 S-Adenosyl-L-homocysteine + Dihydrosirohydrochlorin + H+  (cytosol)
   Genes: WP_012877492.1

79. Sirohydrochlorin dehydrogenase (NAD), EC 1.3.1.76
   Dihydrosirohydrochlorin + NAD+ → H+ + NADH + Sirohydrochlorin  (cytosol)
   Genes: WP_012877492.1

80. Sirohydrochlorin ferrochelatase, EC 4.99.1.4
   Fe2+ + Sirohydrochlorin → 3 H+ + Siroheme  (cytosol)
   Genes: WP_012877492.1

81. SHCHD3
   Dihydrosirohydrochlorin + NAD+ → H+ + NADH + Sirohydrochlorin 2  (cytosol)
   Genes: WP_012877492.1

82. Uroporphyrinogen decarboxylase (uroporphyrinogen III), EC 4.1.1.37
   4 H+ + Uroporphyrinogen III → 4 CO2 + Coproporphyrinogen III  (cytosol)
   Genes: WP_012879991.1

83. Glutamyl-tRNA reductase, EC 1.2.1.70
   L-Glutamyl-tRNA(Glu) + H+ + NADPH → L-Glutamate 1-semialdehyde + NADP+ + TRNA (Glu)  (cytosol)
   Genes: WP_012879990.1

84. Glutamyl-tRNA synthetase, EC 6.1.1.24
   ATP + L-Glutamate + TRNA (Glu) → AMP + L-Glutamyl-tRNA(Glu) + Diphosphate  (cytosol)
   Genes: WP_081444417.1

85. Hypothetical enyme, EC 3.1.3.74
   H2O + Pyridoxamine 5'-phosphate → Phosphate + Pyridoxamine  (cytosol)
   Genes: WP_012879888.1

86. Pyridoxamine kinase, EC 2.7.1.35
   ATP + Pyridoxamine → ADP + H+ + Pyridoxamine 5'-phosphate  (cytosol)

87. Pyridoxine 5-phosphate phosphatase, EC 3.1.3.74
   H2O + Pyridoxine 5'-phosphate → Phosphate + Pyridoxine  (cytosol)
   Genes: WP_012877288.1 or WP_012879888.1

88. Pyridoxine kinase, EC 2.7.1.35
   ATP + Pyridoxine → ADP + H+ + Pyridoxine 5'-phosphate  (cytosol)